A KEGG organism pathway
Organism: Aggregatibacter segnis (Prokaryotes > Bacteria > other Gammaproteobacteria > Aggregatibacter)
Projected from a reference pathway through KEGG orthologs, so not all of it need apply to this organism.

## Genes
  dhfrIII (NCTC10977_00790): Dihydrofolate reductase type 3 [K00287; EC 1.5.1.3]
  metH (NCTC10977_01549): Methionine synthase [K00548; EC 2.1.1.13]
  thyA (NCTC10977_00845): Thymidylate synthase [K00560; EC 2.1.1.45]
  glyA (NCTC10977_01851): Pyridoxal-phosphate-dependent serine hydroxymethyltransferase [K00600; EC 2.1.2.1]

This pathway is Folate transport and metabolism - Aggregatibacter segnis.
KEGG pathway aseg04981
Class: Organismal Systems > Digestive system
